GMP biosynthesis in Corynespora cassiicola Philippines

Class: Purine metabolism. Proteins placed by automatic annotation (unreviewed entries).

Sub-pathway: GMP from XMP (L-Gln route)
Step 1 of 1: GMP synthase (glutamine-hydrolyzing) (EC 6.3.5.2). Genes: BS50DRAFT_638934 (A0A2T2N8D1)
  XMP + L-glutamine + ATP + H2O = GMP + L-glutamate + AMP + diphosphate + 2 H(+) [RHEA:11680]
